Protoporphyrin-IX biosynthesis in Fundulus heteroclitus

Class: Porphyrin-containing compound metabolism. Proteins placed by automatic annotation (unreviewed entries).

Sub-pathway: 5-aminolevulinate from glycine
Step 1 of 1: 5-aminolevulinate synthase (EC 2.3.1.37). Genes: ENSFHEG00000015544.1 (A0A146MZ23), ENSFHEG00000016045.1 (A0A3Q2PNH9)
  succinyl-CoA + glycine + H(+) = 5-aminolevulinate + CO2 + CoA [RHEA:12921]

Sub-pathway: coproporphyrinogen-III from 5-aminolevulinate
Step 1 of 4: porphobilinogen synthase (EC 4.2.1.24). Genes: ENSFHEG00000016807.1 (A0A3Q2PPA9)
  2 5-aminolevulinate = porphobilinogen + 2 H2O + H(+) [RHEA:24064]
Step 2 of 4: hydroxymethylbilane synthase (EC 2.5.1.61). Genes: ENSFHEG00000005186.1 (A0A3Q2NXW5)
  4 porphobilinogen + H2O = hydroxymethylbilane + 4 NH4(+) [RHEA:13185]
Step 3 of 4: uroporphyrinogen-III synthase (EC 4.2.1.75). Genes: ENSFHEG00000011776.1 (A0A3Q2PCK1)
  hydroxymethylbilane = uroporphyrinogen III + H2O [RHEA:18965]
Step 4 of 4: uroporphyrinogen decarboxylase (EC 4.1.1.37). Genes: ENSFHEG00000022161.1 (A0A3Q2Q2V0)
  uroporphyrinogen III + 4 H(+) = coproporphyrinogen III + 4 CO2 [RHEA:19865]
  uroporphyrinogen I + 4 H(+) = coproporphyrinogen I + 4 CO2 [RHEA:31239]

Sub-pathway: protoporphyrinogen-IX from coproporphyrinogen-III (O2 route)
Step 1 of 1: coproporphyrinogen oxidase (EC 1.3.3.3). Genes: ENSFHEG00000007185.1 (A0A3Q2P2G1)
  coproporphyrinogen III + O2 + 2 H(+) = protoporphyrinogen IX + 2 CO2 + 2 H2O [RHEA:18257]

Sub-pathway: protoporphyrin-IX from protoporphyrinogen-IX
Step 1 of 1: protoporphyrinogen oxidase (EC 1.3.3.4). Genes: ENSFHEG00000013622.1 (A0A3Q2TAJ0)
  protoporphyrinogen IX + 3 O2 = protoporphyrin IX + 3 H2O2 [RHEA:25576]
